Organism: Homo sapiens
Evidence: text mining, prediction, high-throughput screens or automatic expansion of pathway diagrams; not curated as such by hand

Text-mined or predicted regulation:
- ANXA1 (Annexin A1) acts on [this gene product] [REACH; PMID 11604394, 12950086]
- CSF1 (Macrophage colony-stimulating factor 1) acts on [this gene product] [REACH, Sparser; PMID 18668521, 18940914]
- EGF (Pro-epidermal growth factor) acts on [this gene product] [REACH, Sparser; PMID 23885116, 26547035]
- TNF (Tumor necrosis factor) acts on [this gene product] [REACH, Sparser; PMID 19298660, 26036343]
- DIPK2A (Divergent protein kinase domain 2A) acts on [this gene product] [Sparser; PMID 24529727]
- F2 (Prothrombin) acts on [this gene product] [Sparser; PMID 19359598]
- GSK3B (Glycogen synthase kinase-3 beta) acts on [this gene product] [NetworKIN; PMID 17570479]
- HRES1 (Putative HTLV-1-related endogenous sequence) acts on [this gene product] [REACH; PMID 21825040]
- IFNG (Interferon gamma) acts on [this gene product] [REACH, Sparser; PMID 26036343]
- IL1B (Interleukin-1 beta) acts on [this gene product] [REACH, Sparser; PMID 26036343]
- MAP3K7 (Mitogen-activated protein kinase kinase kinase 7) acts on [this gene product] [Sparser; PMID 30224799]
- MAPK14 (Mitogen-activated protein kinase 14) acts on [this gene product] [NetworKIN; PMID 17570479]
- TFAP2C (Transcription factor AP-2 gamma) acts on [this gene product] [RLIMS-P; PMID 27885255]
- NFKB1 complex induces transcription of [this gene product] [ExTRI; PMID 19610058, 20001745]
- NFKB1+NFKB2 complex induces transcription of [this gene product] [ExTRI; PMID 19610058, 20001745]
- NFKB1+REL complex induces transcription of [this gene product] [ExTRI; PMID 19610058, 20001745]
- NFKB1+RELA complex induces transcription of [this gene product] [ExTRI; PMID 19610058, 20001745]
- NFKB1+RELB complex induces transcription of [this gene product] [ExTRI; PMID 19610058, 20001745]
- NFKB2 complex induces transcription of [this gene product] [ExTRI; PMID 19610058, 20001745]
- NFKB2+REL complex induces transcription of [this gene product] [ExTRI; PMID 19610058, 20001745]
- NFKB2+RELA complex induces transcription of [this gene product] [ExTRI; PMID 19610058, 20001745]
- NFKB2+RELB complex induces transcription of [this gene product] [ExTRI; PMID 19610058, 20001745]
- REL complex induces transcription of [this gene product] [ExTRI; PMID 19610058, 20001745]
- RELA complex induces transcription of [this gene product] [ExTRI; PMID 19610058, 20001745]
- RELA+RELB complex induces transcription of [this gene product] [ExTRI; PMID 19610058, 20001745]
- RELB complex induces transcription of [this gene product] [ExTRI; PMID 19610058, 20001745]
- REL+RELA complex induces transcription of [this gene product] [ExTRI; PMID 19610058, 20001745]
- REL+RELB complex induces transcription of [this gene product] [ExTRI; PMID 19610058, 20001745]
- HIF1A (Hypoxia-inducible factor 1-alpha) induces transcription of [this gene product] [ExTRI; PMID 20001745]
- NRG1 (Pro-neuregulin-1, membrane-bound isoform) induces transcription of [this gene product] [ExTRI; PMID 18283314]
- SSRP1 (FACT complex subunit SSRP1) induces transcription of [this gene product] [ExTRI; PMID 22130069]
- Transcription factors without a cited paper, each regulates transcription of [this gene product]: CDX2, CXXC4, FOXP1, GATA1, HMGN3, IRF2, NR4A1, PAX8, RARA, SIX2, SOX11 [ReMap, DoRothEA confidence D]; CEBPA, CTCF, E2F1, EGR1, ESR1, ETS1, FOS, FOXA1, GATA2, GATA3, HNF4A, MITF, SPI1, STAT1, TFAP2C, ZNF263 [PAZAR, DoRothEA confidence D]; JUND [ENCODE-proximal]; LEF1 [HOCOMOCO, ReMap, DoRothEA confidence C]
- Phosphorylation at Ser21 by DIPK2A [Sparser; PMID 24529727]
- Phosphorylation at Ser79 by [this gene product] [RLIMS-P; PMID 23936510]
- Phosphorylation at Ser144 by TFAP2C [RLIMS-P; PMID 27885255]; EGF [Sparser; PMID 23885116]; F2 [Sparser; PMID 19359598]
- Phosphorylation at Ser199 by CDC42 [NCI-PID; PMID 15788770, 19628037]; RAC1 [NCI-PID; PMID 10793146, 19628037]
- Phosphorylation at Ser204 by RAC1 [NCI-PID; PMID 10793146, 11689432, 16049136, 19628037, 9764820]; CDC42 [NCI-PID; PMID 15788770, 19628037]
- Phosphorylation at Thr212 by ANXA1 [REACH; PMID 11604394, 12950086]; TNF [REACH; PMID 19298660]; HRES1 [REACH; PMID 21825040]; GSK3B [KEA; PMID 17570479]; MAPK14 [KEA; PMID 17570479]
- Phosphorylation at Ser220 by CDK2 [KEA; PMID 17570479]; GSK3B [KEA; PMID 17570479]; MAPK14 [KEA; PMID 17570479]; MAPK1 [PhosphoNetworks]
- Phosphorylation at Ser223 by [this gene product] [RLIMS-P; PMID 23885116]; EGF [Sparser; PMID 23885116]; MAP3K7 [Sparser; PMID 30224799]; MAPK1 [PhosphoNetworks]
- Phosphorylation at Thr230 by MAPK1 [PhosphoNetworks]
- Phosphorylation at Thr423 by RAC1 [NCI-PID, REACH; PMID 11689432, 16049136, 19359598, 9764820]; CSF1 [REACH, Sparser; PMID 18668521, 18940914]; EGF [REACH; PMID 26547035]; F2 [Sparser; PMID 19359598]; CDC42 [REACH; PMID 19812368]; IL1B [REACH, Sparser; PMID 26036343]; IFNG [REACH, Sparser; PMID 26036343]; BRSK2 [RLIMS-P, Sparser; PMID 22669945]; TNF [Sparser; PMID 26036343]

Target: PAK1
Identifier: Q13153
Protein name: Serine/threonine-protein kinase PAK 1